Organism: Rattus norvegicus (translated from human by orthology)

Regulation collected from pathway and interaction resources:
1. Mark3 acts on [this gene product] [HPRD, PhosphoPoint, SPIKE; PMID 16169070]

Target: Ankrd7
Identifier: A0A0G2KA76